A KEGG organism pathway
Organism: Pollutimonas sp. M17 (Prokaryotes > Bacteria > Betaproteobacteria > Pollutimonas)
Genes are placed on KEGG's reference pathway by orthology. The organism may not use every step.

## Reactions
Propenoyl-CoA <=> 3-Hydroxypropionyl-CoA. 3-Hydroxypropionyl-CoA <=> Propenoyl-CoA + H2O (R03045, EC 4.2.1.17). Catalysed by enoyl-CoA hydratase: OEG81_02280.
3-Oxopropanoate => Acetyl-CoA. 3-Oxopropanoate + CoA + NAD+ <=> Acetyl-CoA + CO2 + NADH + H+ (R00705, EC 1.2.1.18, 1.2.1.27). Catalysed by malonate-semialdehyde dehydrogenase (acetylating) / methylmalonate-semialdehyde dehydrogenase: OEG81_05660, OEG81_09250.
3-Oxopropanoate => Acetyl-CoA. 3-Oxopropanoate + CoA + NADP+ <=> Acetyl-CoA + CO2 + NADPH + H+ (R00706, EC 1.2.1.18). Catalysed by malonate-semialdehyde dehydrogenase (acetylating) / methylmalonate-semialdehyde dehydrogenase: OEG81_05660, OEG81_09250.
3-Oxopropanoate <=> beta-Alanine. L-Alanine + 3-Oxopropanoate <=> Pyruvate + beta-Alanine (R00907, EC 2.6.1.18). Catalysed by beta-alanine--pyruvate transaminase: OEG81_14460.
beta-Alanine => Pantothenate. ATP + (R)-Pantoate + beta-Alanine <=> AMP + Diphosphate + Pantothenate (R02473, EC 6.3.2.1). Catalysed by pantoate--beta-alanine ligase: panC (OEG81_16025).
L-Aspartate => beta-Alanine. L-Aspartate <=> beta-Alanine + CO2 (R00489, EC 4.1.1.11). Catalysed by aspartate 1-decarboxylase: OEG81_16880.
Malonyl-CoA => Acetyl-CoA. Malonyl-CoA <=> Acetyl-CoA + CO2 (R00233, EC 4.1.1.9). Catalysed by malonyl-CoA decarboxylase: OEG81_04755.
3-Aminopropanal => beta-Alanine. 3-Aminopropanal + NAD+ + H2O <=> beta-Alanine + NADH + H+ (R00904, EC 1.2.1.3). Catalysed by aldehyde dehydrogenase (NAD+): OEG81_00810, OEG81_03230, OEG81_13710.
4-Aminobutyraldehyde => 4-Aminobutanoate. 4-Aminobutyraldehyde + NAD+ + H2O <=> 4-Aminobutanoate + NADH + H+ (R02549, EC 1.2.1.3). Catalysed by aldehyde dehydrogenase (NAD+): OEG81_00810, OEG81_03230, OEG81_13710.

This pathway is beta-Alanine metabolism - Pollutimonas sp. M17.
KEGG pathway poll00410
Class: Metabolism > Metabolism of other amino acids
